UDP-alpha-D-glucuronate biosynthesis in Cupriavidus taiwanensis LMG 19424

Class: Nucleotide-sugar biosynthesis. Proteins placed by automatic annotation (unreviewed entries).

Sub-pathway: UDP-alpha-D-glucuronate from UDP-alpha-D-glucose
Step 1 of 1: UDP-glucose 6-dehydrogenase (EC 1.1.1.22). Genes: ugd (RALTA_A0783, B3R3B8)
  UDP-alpha-D-glucose + 2 NAD(+) + H2O = UDP-alpha-D-glucuronate + 2 NADH + 3 H(+) [RHEA:23596]
